Organism: Lonicera japonica
Source: MapMan bin assignment (PLAZA 5.0)

Genes assigned to this bin (1):
- Lj3A866T67

MapMan bin: Photosynthesis > photophosphorylation > chlororespiration > NADH dehydrogenase-like (NDH) complex > subcomplex A > component NdhL
Identifier: 1.1.8.1.2.5
Parent bin: Photosynthesis > photophosphorylation > chlororespiration > NADH dehydrogenase-like (NDH) complex > subcomplex A
